(R)-pantothenate biosynthesis in Acidiphilium cryptum JF-5

Class: Cofactor biosynthesis. Proteins placed by automatic annotation (unreviewed entries).

Sub-pathway: (R)-pantoate from 3-methyl-2-oxobutanoate
Step 1 of 2: 3-methyl-2-oxobutanoate hydroxymethyltransferase (EC 2.1.2.11). Genes: panB (Acry_0665, A5FWA4)
  (6R)-5,10-methylene-5,6,7,8-tetrahydrofolate + 3-methyl-2-oxobutanoate + H2O = 2-dehydropantoate + (6S)-5,6,7,8-tetrahydrofolate [RHEA:11824]
Step 2 of 2: 2-dehydropantoate 2-reductase (EC 1.1.1.169). Genes: Acry_0191 (A5FUY7), Acry_2462 (A5G1C2)
  (R)-pantoate + NADP(+) = 2-dehydropantoate + NADPH + H(+) [RHEA:16233]
